Folate biosynthesis - Gemella sanguinis
KEGG pathway gsa00790
Organism: Gemella sanguinis (Prokaryotes > Bacteria > Bacilli > Gemella)
Genes are placed on KEGG's reference pathway by orthology. The organism may not use every step.
Only part of this genome's gene assignments is listed here.
Class: Metabolism > Metabolism of cofactors and vitamins

[Tetrahydrofolate biosynthesis, GTP => THF (module M00126, partly present)]
(1) GTP => Formamidopyrimidine nucleoside triphosphate. GTP + H2O <=> Formamidopyrimidine nucleoside triphosphate (R00428, EC 3.5.4.16). Catalysed by GTP cyclohydrolase IA: folE (FOC50_07160).
(2) Formamidopyrimidine nucleoside triphosphate => 2,5-Diaminopyrimidine nucleoside triphosphate. Formamidopyrimidine nucleoside triphosphate + H2O <=> 2,5-Diaminopyrimidine nucleoside triphosphate + Formate (R05046, EC 3.5.4.16). Catalysed by GTP cyclohydrolase IA: folE.
(3) 2,5-Diaminopyrimidine nucleoside triphosphate <=> 2,5-Diamino-6-(5'-triphosphoryl-3',4'-trihydroxy-2'-oxopentyl)-amino-4-oxopyrimidine (R05048, EC 3.5.4.16). Catalysed by GTP cyclohydrolase IA: folE.
(4) 2,5-Diamino-6-(5'-triphosphoryl-3',4'-trihydroxy-2'-oxopentyl)-amino-4-oxopyrimidine => 7,8-Dihydroneopterin 3'-triphosphate. 7,8-Dihydroneopterin 3'-triphosphate + H2O <=> 2,5-Diamino-6-(5'-triphosphoryl-3',4'-trihydroxy-2'-oxopentyl)-amino-4-oxopyrimidine (R04639, EC 3.5.4.16). Catalysed by GTP cyclohydrolase IA: folE.
(5) 7,8-Dihydroneopterin 3'-triphosphate => Dihydroneopterin phosphate. Reaction R04638.
(6) Dihydroneopterin phosphate => 7,8-Dihydroneopterin. Reaction R04621.
(7) 7,8-Dihydroneopterin => 6-(Hydroxymethyl)-7,8-dihydropterin. 7,8-Dihydroneopterin <=> Glycolaldehyde + 6-(Hydroxymethyl)-7,8-dihydropterin (R03504, EC 4.1.2.25). Catalysed by 7,8-dihydroneopterin aldolase/epimerase/oxygenase: folB (FOC50_02410).
(8) 6-(Hydroxymethyl)-7,8-dihydropterin => 6-Hydroxymethyl-7,8-dihydropterin diphosphate. ATP + 6-(Hydroxymethyl)-7,8-dihydropterin <=> AMP + 6-Hydroxymethyl-7,8-dihydropterin diphosphate (R03503, EC 2.7.6.3). Catalysed by 2-amino-4-hydroxy-6-hydroxymethyldihydropteridine diphosphokinase: folK (FOC50_02405).
(9) From the product of step 7: 6-(Hydroxymethyl)-7,8-dihydropterin => Dihydropteroate. 6-(Hydroxymethyl)-7,8-dihydropterin + 4-Aminobenzoate <=> Dihydropteroate + H2O (R03066, EC 2.5.1.15). Catalysed by dihydropteroate synthase: folP (FOC50_03075).
(10) From the product of step 8: 6-Hydroxymethyl-7,8-dihydropterin diphosphate => Dihydropteroate. 6-Hydroxymethyl-7,8-dihydropterin diphosphate + 4-Aminobenzoate <=> Diphosphate + Dihydropteroate (R03067, EC 2.5.1.15). Catalysed by dihydropteroate synthase: folP.
(11) Dihydropteroate => Dihydrofolate. ATP + Dihydropteroate + L-Glutamate <=> ADP + Orthophosphate + Dihydrofolate (R02237, EC 6.3.2.12, 6.3.2.17). Catalysed by dihydrofolate synthase / folylpolyglutamate synthase: FOC50_03090.
(12) Dihydrofolate <=> Tetrahydrofolate. Reaction R00936 or R00939.

[Further reactions]
* 7,8-Dihydroneopterin => 7,8-Dihydroxanthopterin. 7,8-Dihydroneopterin + Oxygen <=> 7,8-Dihydroxanthopterin + Formate + Glycolaldehyde (R11037, EC 1.13.11.81). Catalysed by 7,8-dihydroneopterin aldolase/epimerase/oxygenase: folB.
* 7,8-Dihydroneopterin <=> 7,8-Dihydromonapterin (R11073, EC 5.1.99.8). Catalysed by 7,8-dihydroneopterin aldolase/epimerase/oxygenase: folB.
* Tetrahydrofolate <=> THF-L-glutamate. ATP + Tetrahydrofolate + L-Glutamate <=> ADP + Orthophosphate + THF-L-glutamate (R00942, EC 6.3.2.17). Catalysed by dihydrofolate synthase / folylpolyglutamate synthase: FOC50_03090.
* THF-polyglutamate <=> THF-polyglutamate. ATP + THF-polyglutamate(n) + L-Glutamate <=> ADP + Orthophosphate + THF-polyglutamate(n+1) (R04241, EC 6.3.2.17). Catalysed by dihydrofolate synthase / folylpolyglutamate synthase: FOC50_03090.
